Steroid degradation - Streptomyces solicamelliae
KEGG pathway ssoc00984
Organism: Streptomyces solicamelliae (Prokaryotes > Bacteria > Actinomycetota > Streptomyces)
The steps and any description are KEGG's general ones. This genome's genes are matched to them by orthology.
Class: Metabolism > Xenobiotics biodegradation and metabolism

## Reactions
  Cholesterol => Cholest-4-en-3-one. Cholesterol + Oxygen <=> Cholest-4-en-3-one + Hydrogen peroxide (R01459, EC 1.1.3.6). Catalysed by cholesterol oxidase: ABZO31_01315, ABZO31_20165.
  Cholest-4-en-3-one => Delta4-Dafachronic acid. Cholest-4-en-3-one + 6 Reduced ferredoxin + 6 H+ + 3 Oxygen <=> Delta4-Dafachronic acid + 6 Oxidized ferredoxin + 4 H2O (R11357, EC 1.14.15.29). Catalysed by cholest-4-en-3-one 26-monooxygenase: ABZO31_09520.
  Androstenedione => Androsta-1,4-diene-3,17-dione. Androstenedione + Acceptor <=> Androsta-1,4-diene-3,17-dione + Reduced acceptor (R09884, EC 1.3.99.4). Catalysed by 3-oxosteroid 1-dehydrogenase: ABZO31_07660.
  Androsta-1,4-diene-3,17-dione => 9alpha-Hydroxyandrosta-1,4-diene-3,17-dione. Androsta-1,4-diene-3,17-dione + 2 Reduced ferredoxin + 2 H+ + Oxygen <=> 9alpha-Hydroxyandrosta-1,4-diene-3,17-dione + 2 Oxidized ferredoxin + H2O (R09860, EC 1.14.15.30). Catalysed by 3-ketosteroid 9alpha-monooxygenase subunit A: ABZO31_07700; 3-ketosteroid 9alpha-monooxygenase subunit B: ABZO31_07690.
  3-Hydroxy-9,10-secoandrosta-1,3,5(10)-triene-9,17-dione => 3,4-Dihydroxy-9,10-secoandrosta-1,3,5(10)-triene-9,17-dione. 3-Hydroxy-9,10-secoandrosta-1,3,5(10)-triene-9,17-dione + Reduced FMN + Oxygen <=> 3,4-Dihydroxy-9,10-secoandrosta-1,3,5(10)-triene-9,17-dione + FMN + H2O (R09819, EC 1.14.14.12). Catalysed by 3-hydroxy-9,10-secoandrosta-1,3,5(10)-triene-9,17-dione monooxygenase: hsaA (ABZO31_07680); 3-hydroxy-9,10-secoandrosta-1,3,5(10)-triene-9,17-dione monooxygenase reductase component: ABZO31_07665, ABZO31_14125, ABZO31_28185.
  3,4-Dihydroxy-9,10-secoandrosta-1,3,5(10)-triene-9,17-dione => 3-Hydroxy-5,9,17-trioxo-4,5:9,10-disecoandrosta-1(10),2-dien-4-oate. 3,4-Dihydroxy-9,10-secoandrosta-1,3,5(10)-triene-9,17-dione + Oxygen <=> 3-Hydroxy-5,9,17-trioxo-4,5:9,10-disecoandrosta-1(10),2-dien-4-oate (R04597, EC 1.13.11.25). Catalysed by 3,4-dihydroxy-9,10-secoandrosta-1,3,5(10)-triene-9,17-dione 4,5-dioxygenase: ABZO31_07670.
  3-Hydroxy-5,9,17-trioxo-4,5:9,10-disecoandrosta-1(10),2-dien-4-oate => 3-[(3aS,4S,7aS)-7a-Methyl-1,5-dioxo-octahydro-1H-inden-4-yl]propanoate. 3-Hydroxy-5,9,17-trioxo-4,5:9,10-disecoandrosta-1(10),2-dien-4-oate + H2O <=> 3-[(3aS,4S,7aS)-7a-Methyl-1,5-dioxo-octahydro-1H-inden-4-yl]propanoate + (2Z,4Z)-2-Hydroxyhexa-2,4-dienoate (R09883, EC 3.7.1.17). Catalysed by 4,5:9,10-diseco-3-hydroxy-5,9,17-trioxoandrosta-1(10),2-diene-4-oate hydrolase: hsaD (ABZO31_07675).
  3-[(3aS,4S,7aS)-7a-Methyl-1,5-dioxo-octahydro-1H-inden-4-yl]propanoate => 3-[(3aS,4S,7aS)-7a-Methyl-1,5-dioxo-octahydro-1H-inden-4-yl]propanoyl-CoA. ATP + 3-[(3aS,4S,7aS)-7a-Methyl-1,5-dioxo-octahydro-1H-inden-4-yl]propanoate + CoA <=> AMP + Diphosphate + 3-[(3aS,4S,7aS)-7a-Methyl-1,5-dioxo-octahydro-1H-inden-4-yl]propanoyl-CoA (R10769, EC 6.2.1.41). Catalysed by HIP---CoA ligase: ABZO31_07810, ABZO31_14010.
  3-[(3aS,4S,7aS)-7a-Methyl-1,5-dioxo-octahydro-1H-inden-4-yl]propanoyl-CoA <=> 3-[(3aS,4S,5R,7aS)-5-Hydroxy-7a-methyl-1-oxooctahydro-1H-inden-4-yl]propanoyl-CoA (R13475, EC 1.1.-.-). Catalysed by hydroxylacyl dehydrogenase: ABZO31_07765.
  3-[(3aS,4S,5R,7aS)-5-Hydroxy-7a-methyl-1-oxooctahydro-1H-inden-4-yl]propanoyl-CoA => (2E)-3-[(3aS,4S,5R,7aS)-5-Hydroxy-7a-methyl-1-oxooctahydro-1H-inden-4-yl]prop-2-enoyl-CoA. 3-[(3aS,4S,5R,7aS)-5-Hydroxy-7a-methyl-1-oxooctahydro-1H-inden-4-yl]propanoyl-CoA + Acceptor <=> (2E)-3-[(3aS,4S,5R,7aS)-5-Hydroxy-7a-methyl-1-oxooctahydro-1H-inden-4-yl]prop-2-enoyl-CoA + Reduced acceptor (R13476, EC 1.3.99.-). Catalysed by 5OH-HIP-CoA dehydrogenase: ABZO31_07770, ABZO31_14165.
  (2E)-3-[(3aS,4S,5R,7aS)-5-Hydroxy-7a-methyl-1-oxooctahydro-1H-inden-4-yl]prop-2-enoyl-CoA => 3-[(3aS,4S,5R,7aS)-5-Hydroxy-7a-methyl-1-oxooctahydro-1H-inden-4-yl]-3-hydroxypropanoyl-CoA. (2E)-3-[(3aS,4S,5R,7aS)-5-Hydroxy-7a-methyl-1-oxooctahydro-1H-inden-4-yl]prop-2-enoyl-CoA + H2O <=> 3-[(3aS,4S,5R,7aS)-5-Hydroxy-7a-methyl-1-oxooctahydro-1H-inden-4-yl]-3-hydroxypropanoyl-CoA (R13477, EC 4.2.1.-). Catalysed by enoyl-CoA hydratase: ABZO31_06020.
  3-[(3aS,4S,5R,7aS)-5-Hydroxy-7a-methyl-1-oxooctahydro-1H-inden-4-yl]-3-hydroxypropanoyl-CoA <=> 3-[(3aS,4S,5R,7aS)-5-Hydroxy-7a-methyl-1-oxooctahydro-1H-inden-4-yl]-3-oxopropanoyl-CoA (R13478). Catalysed by 3-hydroxyl acyl-CoA dehydrogenase: ABZO31_07720.
  3-[(3aS,4S,5R,7aS)-5-Hydroxy-7a-methyl-1-oxooctahydro-1H-inden-4-yl]-3-oxopropanoyl-CoA => Acetyl-CoA + (3aS,4S,5R,7aS)-5-Hydroxy-7a-methyl-1-oxooctahydro-1H-indene-4-carboxyl-CoA. 3-[(3aS,4S,5R,7aS)-5-Hydroxy-7a-methyl-1-oxooctahydro-1H-inden-4-yl]-3-oxopropanoyl-CoA + CoA <=> (3aS,4S,5R,7aS)-5-Hydroxy-7a-methyl-1-oxooctahydro-1H-indene-4-carboxyl-CoA + Acetyl-CoA (R13479, EC 2.3.1.16). Catalysed by acetyl-CoA acyltransferase: ABZO31_04110, ABZO31_07755, ABZO31_09325, ABZO31_09515, ABZO31_25950.
  (3aS,4S,5R,7aS)-5-Hydroxy-7a-methyl-1-oxooctahydro-1H-indene-4-carboxyl-CoA <=> (7aS)-7a-Methyl-1,5-dioxo-2,3,5,6,7,7a-hexahydro-1H-indene-4-carboxyl-CoA (R13480). Catalysed by hydroxylacyl dehydrogenase: ABZO31_07765; acyl-CoA dehydrogenase: ABZO31_07745.
  (7aS)-7a-Methyl-1,5-dioxo-2,3,5,6,7,7a-hexahydro-1H-indene-4-carboxyl-CoA => (3R)-2-(2-carboxyethyl)-3-methyl-6-oxocyclohex-1-ene-1-carboxyl-CoA. (7aS)-7a-Methyl-1,5-dioxo-2,3,5,6,7,7a-hexahydro-1H-indene-4-carboxyl-CoA + H2O <=> (3R)-2-(2-carboxyethyl)-3-methyl-6-oxocyclohex-1-ene-1-carboxyl-CoA (R13481, EC 4.1.-.-). Catalysed by HIEC-CoA hydrolase: ABZO31_07730.
  (3R)-2-(2-carboxyethyl)-3-methyl-6-oxocyclohex-1-ene-1-carboxyl-CoA => 9-Carboxy-6-methyl-3,7-dioxononanoyl-CoA. (3R)-2-(2-carboxyethyl)-3-methyl-6-oxocyclohex-1-ene-1-carboxyl-CoA + H2O <=> 9-Carboxy-6-methyl-3,7-dioxononanoyl-CoA (R13482, EC 4.1.-.-). Catalysed by COCHEA-CoA hydrolase alpha subunit: ABZO31_07735; COCHEA-CoA hydrolase beta subunit: ABZO31_07740.
  9-Carboxy-6-methyl-3,7-dioxononanoyl-CoA => Acetyl-CoA + 7-Carboxy-4-methyl-5-oxoheptanoyl-CoA. 9-Carboxy-6-methyl-3,7-dioxononanoyl-CoA + CoA <=> 7-Carboxy-4-methyl-5-oxoheptanoyl-CoA + Acetyl-CoA (R13483, EC 2.3.1.16). Catalysed by acetyl-CoA acyltransferase: ABZO31_04110, ABZO31_07755, ABZO31_09325, ABZO31_09515, ABZO31_25950.
  7-Carboxy-4-methyl-5-oxoheptanoyl-CoA => (2E)-7-Carboxy-4-methyl-5-oxohept-2-enoyl-CoA. 7-Carboxy-4-methyl-5-oxoheptanoyl-CoA + Acceptor <=> (2E)-7-Carboxy-4-methyl-5-oxohept-2-enoyl-CoA + Reduced acceptor (R13484, EC 1.3.99.-). Catalysed by acyl-CoA dehydrogenase: ABZO31_07780; acyl-CoA dehydrogenase: ABZO31_07785.
  (2E)-7-Carboxy-4-methyl-5-oxohept-2-enoyl-CoA => 7-Carboxy-3-hydroxy-4-methyl-5-oxoheptanoyl-CoA. (2E)-7-Carboxy-4-methyl-5-oxohept-2-enoyl-CoA + H2O <=> 7-Carboxy-3-hydroxy-4-methyl-5-oxoheptanoyl-CoA (R13485, EC 4.2.1.-). Catalysed by enoyl-CoA hydratase: ABZO31_07775.
  Delta4-Dafachronic acid => (25S)-3-Oxocholest-4-en-26-oyl-CoA. ATP + Delta4-Dafachronic acid + CoA <=> AMP + Diphosphate + (25S)-3-Oxocholest-4-en-26-oyl-CoA (R10770, EC 6.2.1.42). Catalysed by 3-oxocholest-4-en-26-oate---CoA ligase: ABZO31_01605.
  (25S)-3-Oxocholest-4-en-26-oyl-CoA => 3-Oxocholest-4,24-dien-26-oyl-CoA. (25S)-3-Oxocholest-4-en-26-oyl-CoA + Acceptor <=> 3-Oxocholest-4,24-dien-26-oyl-CoA + Reduced acceptor (R13463, EC 1.3.99.-). Catalysed by 3-oxocholest-4-en-26-oyl-CoA dehydrogenase alpha subunit: ABZO31_01750, ABZO31_16205; 3-oxocholest-4-en-26-oyl-CoA dehydrogenase beta subunit: ABZO31_16195, ABZO31_16895.
  (25R)-3-Oxocholest-4-en-26-oate => (25R)-3-Oxocholest-4-en-26-oyl-CoA. (25R)-3-Oxocholest-4-en-26-oate + ATP + CoA <=> (25R)-3-Oxocholest-4-en-26-oyl-CoA + AMP + Diphosphate (R13461, EC 6.2.1.42). Catalysed by 3-oxocholest-4-en-26-oate---CoA ligase: ABZO31_01605.
  (25R)-3-Oxocholest-4-en-26-oyl-CoA <=> (25S)-3-Oxocholest-4-en-26-oyl-CoA (R13462, EC 5.1.99.4). Catalysed by alpha-methylacyl-CoA racemase: ABZO31_27840.
  3,24-Dioxocholest-4-en-26-oyl-CoA => Propanoyl-CoA + 3-Oxochol-4-en-24-oyl-CoA. 3,24-Dioxocholest-4-en-26-oyl-CoA + CoA <=> 3-Oxochol-4-en-24-oyl-CoA + Propanoyl-CoA (R13467, EC 2.3.1.16). Catalysed by acetyl-CoA acyltransferase: ABZO31_04110, ABZO31_07755, ABZO31_09325, ABZO31_09515, ABZO31_25950.
  3-Oxochol-4,22-dien-24-oyl-CoA => (22S)-Hydroxy-3-oxochol-4-en-24-oyl-CoA. 3-Oxochol-4,22-dien-24-oyl-CoA + H2O <=> (22S)-Hydroxy-3-oxochol-4-en-24-oyl-CoA (R13469). Catalysed by 3-oxochol-4,22-dien-24-oyl-CoA hydratase (S-form): ABZO31_09285.
  (22S)-Hydroxy-3-oxochol-4-en-24-oyl-CoA => 3,22-Dioxochol-4-en-24-oyl-CoA. (22S)-Hydroxy-3-oxochol-4-en-24-oyl-CoA + NAD+ <=> 3,22-Dioxochol-4-en-24-oyl-CoA + NADH + H+ (R13470, EC 1.1.1.-). Catalysed by (22S)-hydroxy-3-oxochol-4-en-24-oyl-CoA dehydrogenase: ABZO31_09275.
  3,22-Dioxochol-4-en-24-oyl-CoA => Acetyl-CoA + 3-Oxopregnene-20-carboxyl-CoA. 3,22-Dioxochol-4-en-24-oyl-CoA + CoA <=> 3-Oxopregnene-20-carboxyl-CoA + Acetyl-CoA (R13471, EC 2.3.1.16). Catalysed by acetyl-CoA acyltransferase: ABZO31_04110, ABZO31_07755, ABZO31_09325, ABZO31_09515, ABZO31_25950.
  3-Oxo-4,17-pregnadiene-20-carboxyl-CoA => 17-Hydroxy-3-oxo-4-pregnene-20-carboxyl-CoA. 3-Oxo-4,17-pregnadiene-20-carboxyl-CoA + H2O <=> 17-Hydroxy-3-oxo-4-pregnene-20-carboxyl-CoA (R13473, EC 4.2.1.-). Catalysed by 3-oxo-4,17-pregnadiene-20-carboxyl-CoA hydratase alpha subunit: ABZO31_16200; 3-oxo-4,17-pregnadiene-20-carboxyl-CoA hydratase beta subunit: ABZO31_16190.
  17-Hydroxy-3-oxo-4-pregnene-20-carboxyl-CoA => Propanoyl-CoA + Androstenedione. 17-Hydroxy-3-oxo-4-pregnene-20-carboxyl-CoA <=> Androstenedione + Propanoyl-CoA (R13474, EC 4.1.3.-). Catalysed by 17-hydroxy-3-oxo-4-pregnene-20-carboxyl-CoA lyase: ABZO31_16185.

## Other genes on the map
  ABZO31_07805
